Organism: Brachypodium distachyon
Source: MapMan bin assignment (PLAZA 5.0)

Genes assigned to this bin (18):
Bradi3g01577, Bradi3g04217, Bradi3g04227, LOC100823478, LOC100825302, LOC100830483, LOC100830520, LOC100833129, LOC100833639, LOC100835156, LOC100837944, LOC100839465, LOC100841679, LOC100842531, LOC100843797, LOC100844584, LOC106866518, LOC112268550

MapMan bin: Protein modification > phosphorylation > TKL protein kinase superfamily > LRR-X protein kinase families > protein kinase (LRR-Xb)
Identifier: 18.4.1.10.2
Parent bin: Protein modification > phosphorylation > TKL protein kinase superfamily > LRR-X protein kinase families
